7,8-dihydroneopterin triphosphate biosynthesis in Halobellus ruber

Class: Cofactor biosynthesis. Proteins placed by automatic annotation (unreviewed entries).

Sub-pathway: 7,8-dihydroneopterin triphosphate from GTP
Step 1 of 1: GTP cyclohydrolase I (EC 3.5.4.16). Genes: H5V44_16430 (A0A7J9SNM5)
  GTP + H2O = 7,8-dihydroneopterin 3'-triphosphate + formate + H(+) [RHEA:17473]
